Phytohormone action > abscisic acid > perception and signalling > perception modulator (SOAR)
Phyllostachys edulis, MapMan bin assignment (PLAZA 5.0)

Identifier: 11.1.2.7
Parent bin: Phytohormone action > abscisic acid > perception and signalling

Genes assigned to this bin (1):
- PH02Gene32888
